Organism: Devosia enhydra. Proteins placed by automatic annotation (unreviewed entries).

Member: L-erythrulose-1-phosphate isomerase (EC 5.3.1.33). Genes: tpiA (SAMN02983003_0914, A0A1K2HUK8)
  L-erythrulose 1-phosphate = D-erythrulose 4-phosphate [RHEA:49588]

Pathway: erythritol degradation (carbohydrate metabolism) in Devosia enhydra.
